Pathway: mTOR signaling pathway - Scyliorhinus torazame (cloudy catshark)
KEGG pathway stoz04150
Organism: Scyliorhinus torazame (cloudy catshark) (Eukaryotes > Animals > other Vertebrates > Cartilaginous fishes)
Derived from the reference map by orthology, which does not show that the pathway is active here.
Only part of this genome's gene assignments is listed here.
Class: Environmental Information Processing > Signal transduction

The mammalian (mechanistic) target of rapamycin (mTOR) is a highly conserved serine/threonine protein kinase, which exists in two complexes termed mTOR complex 1 (mTORC1) and 2 (mTORC2). mTORC1 contains mTOR, Raptor, PRAS40, Deptor, mLST8, Tel2 and Tti1. mTORC1 is activated by the presence of growth factors, amino acids, energy status, stress and oxygen levels to regulate several biological processes, including lipid metabolism, autophagy, protein synthesis and ribosome biogenesis. On the other hand, mTORC2, which consists of mTOR, mSin1, Rictor, Protor, Deptor, mLST8, Tel2 and Tti1, responds to growth factors and controls cytoskeletal organization, metabolism and survival.

## Interactions and regulation (reference wiring, genes placed by orthology)
- mios group (mios, seh1l, wdr24, wdr59, sec13) inhibits nprl2.
- nprl2 inhibits rraga.
- rraga binds rragca.
- AMP activates prkaa2.
- prkaa2 inhibits mtor by phosphorylation.
- mtor binds mlst8 and rptor.
- mtor activates rps6kb1b by phosphorylation.
- mtor inhibits ulk2 by phosphorylation.
- rps6kb1b activates rps6 by phosphorylation.
- The complex of stk11 + cab39/cab39l activates prkaa2 by phosphorylation.
- atp6v1ab group (atp6v1ab, atp6v1c1a, atp6v1d, atp6v1f, atp6v1h, 140410310 [ATPeV1A], 140393227 [ATPeV1B], 140396577 [ATPeV1E]) activates lamtor3.
- lamtor3 activates the complex of rraga + rragca.
- The complex of rraga + rragca activates mtor.
- wnt1 group (wnt1, wnt2bb, wnt2, wnt4, wnt5a, wnt5b, wnt7aa, 140405431 [WNT1], 140396232 [WNT7]) activates the complex of fzd1 group (fzd1, fzd4, fzd10, 140398404 [FZD2], 140410448 [FZD3], 140395164 [FZD5_8], 140386722 [FZD9_10]) + lrp5/lrp6.
- The complex of fzd1 group + lrp5/lrp6 activates dvl3b.
- dvl3b inhibits gsk3ba.
- fzd1 group binds lrp5/lrp6.
- rheb activates mtor.
- deptor/140428422 [DEPTOR] inhibits mtor.
- sos2/140420246 [SOS] activates nras/140384440 [HRAS].
- nras/140384440 [HRAS] activates braf.
- braf activates map2k1/map2k2a by phosphorylation.
- map2k1/map2k2a activates mapk1 by phosphorylation.
- mapk1 activates rps6ka1/rps6ka2/140420940 [RPS6KA] by phosphorylation.
- ptenb inhibits Phosphatidylinositol-3,4,5-trisphosphate by phosphorylation.
- Phosphatidylinositol-3,4,5-trisphosphate activates 140394211 [PDPK1].
- 140394211 [PDPK1] activates akt1/akt3a/140402426 [AKT] by phosphorylation.
- mtor activates prkcab/140394174 [PRKCB] and sgk1/140413161 [SGK1] by phosphorylation.
- pik3cb/pik3r1 activates Phosphatidylinositol-3,4,5-trisphosphate.
- pik3cb/pik3r1 activates mtor by phosphorylation.

## Genes
- wnt2bb (140393764): wingless-type MMTV integration site family, member 2 [K00182]
- wnt2 (140396534): wingless-type MMTV integration site family, member 2 [K00182]
- wnt4 (140392793): wingless-type MMTV integration site family, member 4 [K00408]
- wnt5a (140388385): wingless-type MMTV integration site family, member 5 [K00444]
- wnt5b (140396248): wingless-type MMTV integration site family, member 5 [K00444]
- wnt7aa (140388409): wingless-type MMTV integration site family, member 7 [K00572]
- 140396232: wingless-type MMTV integration site family, member 7 [K00572]
- pik3cb (140389913): phosphatidylinositol-4,5-bisphosphate 3-kinase catalytic subunit alpha/beta/delta [K00922; EC 2.7.1.153]
- ptenb (140393022): phosphatidylinositol-3,4,5-trisphosphate 3-phosphatase and dual-specificity protein phosphatase PTEN [K01110; EC 3.1.3.16, 3.1.3.48, 3.1.3.67]
- atp6v1h (140385530): V-type H+-transporting ATPase subunit H [K02144]
- atp6v1ab (140391500): V-type H+-transporting ATPase subunit A [K02145; EC 7.1.2.2]
- 140410310: V-type H+-transporting ATPase subunit A [K02145; EC 7.1.2.2]
- 140393227: V-type proton ATPase subunit B, brain isoform [K02147]
- atp6v1c1a (140385190): V-type H+-transporting ATPase subunit C [K02148]
- atp6v1d (140396528): V-type H+-transporting ATPase subunit D [K02149]
- 140396577: V-type H+-transporting ATPase subunit E [K02150]
- atp6v1f (140387923): V-type H+-transporting ATPase subunit F [K02151]
- 140398404: frizzled 2 [K02235]
- 140410448: frizzled 3 [K02329]
- dvl3b (140389539): segment polarity protein dishevelled [K02353]
- fzd4 (140391716): frizzled 4 [K02354]
- 140395164: frizzled 5/8 [K02375]
- fzd1 (140424958): frizzled 1/7 [K02432]
- pik3r1 (140429219): phosphoinositide-3-kinase regulatory subunit alpha/beta/delta [K02649]
- prkcab (140395677): classical protein kinase C alpha type [K02677; EC 2.7.11.13]
- 140384440: GTPase HRas [K02833]
- 140386722: frizzled 9/10 [K02842]
- fzd10 (140408479): frizzled 9/10 [K02842]
- rps6 (140429663): small subunit ribosomal protein S6e [K02991]
- lrp5 (140384643): low density lipoprotein receptor-related protein 5/6 [K03068]
- lrp6 (140396573): low density lipoprotein receptor-related protein 5/6 [K03068]
- gsk3ba (140427876): glycogen synthase kinase 3 beta [K03083; EC 2.7.11.26]
- sos2 (140401687): son of sevenless [K03099]
- 140420246: son of sevenless [K03099]
- wnt1 (140405421): wingless-type MMTV integration site family, member 1 [K03209]
- 140405431: wingless-type MMTV integration site family, member 1 [K03209]
- braf (140396112): B-Raf proto-oncogene serine/threonine-protein kinase [K04365; EC 2.7.11.1]
- map2k1 (140387366): mitogen-activated protein kinase kinase 1 [K04368; EC 2.7.12.2]
- map2k2a (140395252): mitogen-activated protein kinase kinase 2 [K04369; EC 2.7.12.2]
- lamtor3 (140408287): ragulator complex protein LAMTOR3 [K04370]
- mapk1 (140410348): mitogen-activated protein kinase 1/3 [K04371; EC 2.7.11.24]
- rps6ka1 (140414801): ribosomal protein S6 kinase alpha-1/2/3/6 [K04373; EC 2.7.11.1]
- 140420940: ribosomal protein S6 kinase alpha-1/2/3/6 [K04373; EC 2.7.11.1]
- rps6ka2 (140422865): ribosomal protein S6 kinase alpha-1/2/3/6 [K04373; EC 2.7.11.1]
- akt1 (140402066): RAC serine/threonine-protein kinase [K04456; EC 2.7.11.1]
- 140402426: RAC serine/threonine-protein kinase [K04456; EC 2.7.11.1]
- akt3a (140427123): RAC serine/threonine-protein kinase [K04456; EC 2.7.11.1]
- rps6kb1b (140386970): ribosomal protein S6 kinase beta [K04688; EC 2.7.11.1]
- 140394211: 3-phosphoinositide dependent protein kinase-1 [K06276; EC 2.7.11.1]
- prkaa2 (140426355): 5'-AMP-activated protein kinase, catalytic alpha subunit [K07198; EC 2.7.11.31]
- mtor (140392811): serine/threonine-protein kinase mTOR [K07203; EC 2.7.11.1]
- rptor (140395624): regulatory associated protein of mTOR [K07204]
- rheb (140424772): Ras homolog enriched in brain [K07208]
- stk11 (140394897): serine/threonine-protein kinase 11 [K07298; EC 2.7.11.1]
- nras (140393930): GTPase NRas [K07828]
- mlst8 (140394162): target of rapamycin complex subunit LST8 [K08266]
- ulk2 (140386947): serine/threonine-protein kinase ULK2 [K08269; EC 2.7.11.1]
- cab39 (140389930): calcium binding protein 39 [K08272]
- cab39l (140428137): calcium binding protein 39 [K08272]
- sgk1 (140410910): serum/glucocorticoid-regulated kinase 1 [K13302; EC 2.7.11.1]
- 140413161: serum/glucocorticoid-regulated kinase 1 [K13302; EC 2.7.11.1]
- sec13 (140388254): protein transport protein SEC13 [K14004]
- seh1l (140385845): nucleoporin SEH1 [K14299]
- rraga (140421014): Ras-related GTP-binding protein A/B [K16185]
- rragca (140417821): Ras-related GTP-binding protein C/D [K16186]
- 140394174: protein kinase C beta type isoform X1 [K19662; EC 2.7.11.13]
- deptor (140385330): DEP domain-containing mTOR-interacting protein [K20402]
- 140428422: DEP domain-containing mTOR-interacting protein [K20402]
- nprl2 (140388236): nitrogen permease regulator 2 [K20405]
- mios (140425146): SEA/GATOR complex protein SEA4/MIOS [K20407]
- wdr24 (140394457): SEA/GATOR complex protein SEA2/WDR24 [K20408]
- wdr59 (140430799): SEA/GATOR complex protein SEA3/WDR59 [K20409]
- 140386776: cytosolic arginine sensor for mTORC1 subunit 2 [K23081]
